Phenylacetate degradation in Corynebacterium vitaeruminis DSM 20294

Class: Aromatic compound metabolism. Proteins placed by automatic annotation (unreviewed entries).

Member: phenylacetate--CoA ligase (EC 6.2.1.30). Genes: B843_10495 (W5Y3K9)
  2-phenylacetate + ATP + CoA = phenylacetyl-CoA + AMP + diphosphate [RHEA:20956]
